Organism: Camptotheca acuminata
Source: CacuminataCyc enzyme list, placed on PMN pathways by enzyme name (computationally predicted pathway/genome database)

Reaction steps:
1. H2O + L-arginine => urea + L-ornithine (EC 3.5.3.1)
   enzyme: arginase, encoded by CACGENE02057, CACGENE06669
2. L-ornithine + 2-oxoglutarate => L-glutamate + L-glutamate 5-semialdehyde (EC 2.6.1.13)
   enzyme: ornithine aminotransferase, encoded by CACGENE23109
3. L-glutamate 5-semialdehyde + H2O + NAD+ => L-glutamate + NADH + 2 H+ (EC 1.2.1.88)
   no enzyme is linked to this step in the database

Genes (3): CACGENE02057, CACGENE06669, CACGENE23109

The pathway described above is: L-arginine degradation I (arginase pathway)

Identifier: ARGASEDEG-PWY
Synonyms: L-arginase degradative pathway; L-glutamate biosynthesis
Pathway class: L-arginine Degradation; L-glutamate Biosynthesis
Evidence in the reference record: computational

Summary (from the reference record of this pathway):
General Background Arginase-mediated L-arginine degradation is widely distributed in the biosphere, and is found in all primary kingdoms [PMID 8759304]. The first step in this process, catalyzed by the enzyme arginase, is the hydrolysis of L-arginine to form L-ornithine and urea. There are many variations of the arginase pathway, since the fate of the products of the arginase reaction may be different in different organisms. Variants of arginase-based L-arginine-degradation pathways include arginine degradation I (arginase pathway), arginine degradation VI (arginase 2 pathway), and arginine degradation VII (arginase 3 pathway). About This Pathway This variant is the "classical" arginase pathway, having the widest distribution. The pathway is found in mammals as well as many bacteria. In this pathway L-arginine is converted into L-glutamate in a series of three steps; following the initial step, catalyzed by arginase, L-ornithine is converted to L-glutamate γ-semialdehyde by ornithine aminotransferase (OAT). L-glutamate γ-semialdehyde undergoes a spontaneous conversion to (S)-1-pyrroline-5-carboxylate, which is then converted in the third step, catalyzed by Δ-1-pyrroline-5-carboxylate dehydrogenase, to L-glutamate. In a subsequent step glutamate dehydrogenase (GDH) removes the amino group from L-glutamate, generating 2-oxoglutarate, which is fed to the TCA cycle (see glutamate degradation I). Such conversion into L-glutamate is a common route for the degradation of amino acids, including L-glutamine, L-histidine, and L-proline (see the pathways glutamine degradation I, histidine degradation I and proline degradation). In mammals, the enzymes catalyzing the reactions of this pathway are present in the mitochondrial matrix. There are two isoforms of mammalian arginases - a mitochondrial form, including the humane arginase type 2, and a cytosolic form, which includes the human arginase type 1. The cytosolic arginases, however, are believed to be involved mostly in the urea cycle (see urea cycle) [PMID 6408859], although this notion has been questioned [PMID 15050972]. Human arginases were found in many tissues, including kidney and prostate, brain, skeletal muscle, placenta, lung, mammary gland, macrophage, uterus, testis, and gut [PMID 9256072, 15050972]. In prokaryotes, this pathway is used for the catabolism of L-arginine as either a carbon or a nitrogen source. Arginases have been detected in and characterized from several species, including bacilii [PMID 2029528, 7540694], agrobacteria [PMID 3758074, 3957872], cyanobacteria [PMID 100070, 10648527], Proteus spp. [PMID 4579440], Thermus aquaticus [PMID 64178], and mycobacteria [PMID 13192096]. However, in most of these cases the fate of L-ornithine is not known [PMID 3534538]. In some cases L-arginine can can be utilized by the organism as both carbon and nitrogen source, while in others it is used only as a nitrogen source. In addition, some organisms possess the enzyme urease, which converts the urea formed by arginase into carbon monoxide and ammonia, a favorite nitrogen source. In some strains, such as Bacillus licheniformis, the pathway is subject to strong catabolite repression during growth on glucose [PMID 5674049]. In some strains, the pathway is also subject to nitrogen catabolite repression. Such regulation is species specific and is not universal [PMID 6124533]. Although this pathway was not originally believed to act in plants, later studies provided evidence for its existence [PMID 18419821, 18621980]. For example, in Pinus sylvestris (Scots pine), this pathway appears to be required to provide the glutamate that is needed for glutamine biosynthesis during the early stages of seed germination [PMID 18621980]. However, further work will be required to determine if this is the only pathway that operates in plants, or whether additional pathways such as arginine degradation VI (arginase 2 pathway) can also contribute to arginine degradation [PMID 18419821, 9576796].
